MapMan bin: Phytohormone action > cytokinin > perception and signal transduction > signalling pathway activator (CKI1)
Species: Citrus clementina
Database: MapMan bin assignment (PLAZA 5.0)
Identifier: 11.4.2.3
Parent bin: Phytohormone action > cytokinin > perception and signal transduction

Genes assigned to this bin (2):
- LOC18042595 (histidine kinase CKI1)
- LOC18047462 (histidine kinase CKI1)
